Chorismate biosynthesis in Acholeplasma brassicae

Class: Metabolic intermediate biosynthesis. Proteins placed by automatic annotation (unreviewed entries).

Sub-pathway: chorismate from D-erythrose 4-phosphate and phosphoenolpyruvate
Step 2 of 7: 3-dehydroquinate synthase (EC 4.2.3.4). Genes: aroB (BN85303480, U4KSQ9)
  7-phospho-2-dehydro-3-deoxy-D-arabino-heptonate = 3-dehydroquinate + phosphate [RHEA:21968]
Step 3 of 7: 3-dehydroquinate dehydratase (EC 4.2.1.10). Genes: aroQ (BN85310040, U4KNY1)
  3-dehydroquinate = 3-dehydroshikimate + H2O [RHEA:21096]
Step 5 of 7: shikimate kinase (EC 2.7.1.71). Genes: aroK (BN85310050, U4KNZ8)
  shikimate + ATP = 3-phosphoshikimate + ADP + H(+) [RHEA:13121]
Step 6 of 7: 3-phosphoshikimate 1-carboxyvinyltransferase (EC 2.5.1.19). Genes: aroA (BN85303490, U4KML2)
  3-phosphoshikimate + phosphoenolpyruvate = 5-O-(1-carboxyvinyl)-3-phosphoshikimate + phosphate [RHEA:21256]
Step 7 of 7: chorismate synthase (EC 4.2.3.5). Genes: aroC (BN85303520, U4KR27)
  5-O-(1-carboxyvinyl)-3-phosphoshikimate = chorismate + phosphate [RHEA:21020]
